A KEGG organism pathway
Organism: Anastrepha obliqua (West Indian fruit fly) (Eukaryotes > Animals > Insects > Diptera)
Derived from the reference map by orthology, which does not show that the pathway is active here.
Only part of this genome's gene assignments is listed here.

Interactions and regulation (reference wiring, genes placed by orthology):
Key: -> activation, -| inhibition, => induced expression, =| repressed expression, --- binding, -+- dissociation, ..> indirect effect, -/- lost interaction, ... state change.
The complex of dco + Bdbt phosphorylates per
per -> the complex of tim + dco + per
the complex of tim + dco + per ... the complex of dco + per + tim
the complex of dco + per + tim ... the complex of dco + per
the complex of dco + per -| the complex of 129240896 [ARNTL] + Clk
the complex of 129240896 [ARNTL] + Clk => per; cwo; vri; Pdp1; tim
Pdp1 => Clk; 129240896 [ARNTL]
vri =| Clk; 129240896 [ARNTL]
tim -> the complex of tim + dco + per
the complex of Lsm12a + 129253172 [ATXN2] + 129239619 [TYF] -> per (indirect effect)
sgg phosphorylates tim

Genes:
Clk (129241759): circadian locomoter output cycles kaput protein [K02223; EC 2.3.1.48]
129240896: aryl hydrocarbon receptor nuclear translocator-like protein 1 [K02296]
per (129238619): period circadian protein 2 [K02633]
sgg (129239040): glycogen synthase kinase 3 beta [K03083; EC 2.7.11.26]
dco (129252779): casein kinase 1, epsilon [K08960; EC 2.7.11.1]
Pdp1 (129242905): hepatic leukemia factor [K09057]
tim (129248550): timeless [K12074]
vri (129247088): vrille [K12114]
129253172: ataxin-2 [K23625]
Lsm12a (129237819): protein LSM12 [K23643]
129239619: twenty-four [K23644]
cwo (129235835): transcription factor CWO [K27237]
Bdbt (129235408): bride of doubletime [K27238]

This pathway is Circadian rhythm - fly - Anastrepha obliqua (West Indian fruit fly).
KEGG pathway aoq04711
Class: Organismal Systems > Environmental adaptation
